Glutathione biosynthesis in Synchytrium endobioticum

Class: Sulfur metabolism. Proteins placed by automatic annotation (unreviewed entries).

Sub-pathway: glutathione from L-cysteine and L-glutamate
Step 1 of 2: glutamate--cysteine ligase (EC 6.3.2.2). Genes: GSH1 (SeMB42_g03390, A0A507CFA7)
  L-cysteine + L-glutamate + ATP = gamma-L-glutamyl-L-cysteine + ADP + phosphate + H(+) [RHEA:13285]
Step 2 of 2: glutathione synthase (EC 6.3.2.3). Genes: GSH2 (SeMB42_g02337, A0A507DEN4)
  gamma-L-glutamyl-L-cysteine + glycine + ATP = glutathione + ADP + phosphate + H(+) [RHEA:13557]
